AGORA2 Proteus vulgaris CSUR P1867: Respiration
Organism: Proteus vulgaris CSUR P1867
18 reactions and 21 genes.
Reactions are grouped by the subsystem they have in other AGORA2 strains.

1. ATP synthase (four protons for one ATP), periplasmatic
   ADP [cytoplasm] + 4 proton [periplasm] + hydrogenphosphate [cytoplasm] → ATP [cytoplasm] + Water [cytoplasm] + 3 proton [cytoplasm]

2. cytochrome oxidase bd (ubiquinol-8: 2 protons), periplasmatic
   2 proton [cytoplasm] + 0.5 O2 [cytoplasm] + Ubiquinol-8 [cytoplasm] → Water [cytoplasm] + 2 proton [periplasm] + Ubiquinone-8 [cytoplasm]

3. formate dehydrogenase (quinone-8: 2 protons), periplasmatic
   Formate [cytoplasm] + 3 proton [cytoplasm] + Ubiquinone-8 [cytoplasm] → Carbon dioxide [cytoplasm] + 2 proton [periplasm] + Ubiquinol-8 [cytoplasm]

4. ferredoxin oxidoreductase, EC 1.18.1.2
   Reduced ferredoxin + Nicotinamide adenine dinucleotide phosphate ⇌ Oxidized ferredoxin + proton + Nicotinamide adenine dinucleotide phosphate - reduced  (cytoplasm)
   Genes: Proteus_vulgaris_CSUR_P1867__.RAST.CDS.2964
   MetaNetX MNXR2293

5. hydrogenase (ubiquinone-8: 2 protons), periplasmatic
   Hydrogen [cytoplasm] + 2 proton [cytoplasm] + Ubiquinone-8 [cytoplasm] → 2 proton [periplasm] + Ubiquinol-8 [cytoplasm]

6. NADH dehydrogenase (ubiquinone-8 ), EC 1.6.5.3
   proton + Nicotinamide adenine dinucleotide - reduced + Ubiquinone-8 → Nicotinamide adenine dinucleotide + Ubiquinol-8  (cytoplasm)
   Genes: Proteus_vulgaris_CSUR_P1867__.RAST.CDS.290
   MetaNetX MNXR83430

7. NADH dehydrogenase (ubiquinone-8 & 3.5 protons), periplasmatic
   4.5 proton [cytoplasm] + Nicotinamide adenine dinucleotide - reduced [cytoplasm] + Ubiquinone-8 [cytoplasm] → 3.5 proton [periplasm] + Nicotinamide adenine dinucleotide [cytoplasm] + Ubiquinol-8 [cytoplasm]

8. Nitrate reductase (Ubiquinol-8), periplasmatic
   2 proton [cytoplasm] + Nitrate [cytoplasm] + Ubiquinol-8 [cytoplasm] → Water [cytoplasm] + 2 proton [periplasm] + Nitrite [cytoplasm] + Ubiquinone-8 [cytoplasm]

9. cytochrome oxidase bd (menaquinol-8: 2 protons), periplasmatic
   2 proton [cytoplasm] + Menaquinol 8 [cytoplasm] + 0.5 O2 [cytoplasm] → Water [cytoplasm] + 2 proton [periplasm] + Menaquinone 8 [cytoplasm]

10. Hydrogenase (menaquinone8: 2 protons), periplasmatic
   Hydrogen [cytoplasm] + 2 proton [cytoplasm] + Menaquinone 8 [cytoplasm] → 2 proton [periplasm] + Menaquinol 8 [cytoplasm]

11. Dimethyl sulfoxide reductase (Menaquinol 8), EC 1.8.5.3
   Dimethyl sulfoxide + Menaquinol 8 → Dimethyl sulfide + Water + Menaquinone 8  (cytoplasm)
   Genes: (Proteus_vulgaris_CSUR_P1867__.RAST.CDS.2049 or Proteus_vulgaris_CSUR_P1867__.RAST.CDS.3250 or Proteus_vulgaris_CSUR_P1867__.RAST.CDS.914 or Proteus_vulgaris_CSUR_P1867__.RAST.CDS.1544 or Proteus_vulgaris_CSUR_P1867__.RAST.CDS.2011) and (Proteus_vulgaris_CSUR_P1867__.RAST.CDS.1543 or Proteus_vulgaris_CSUR_P1867__.RAST.CDS.2010 or Proteus_vulgaris_CSUR_P1867__.RAST.CDS.912 or Proteus_vulgaris_CSUR_P1867__.RAST.CDS.3249 or Proteus_vulgaris_CSUR_P1867__.RAST.CDS.2050 or Proteus_vulgaris_CSUR_P1867__.RAST.CDS.913) and (Proteus_vulgaris_CSUR_P1867__.RAST.CDS.915 or Proteus_vulgaris_CSUR_P1867__.RAST.CDS.2048 or Proteus_vulgaris_CSUR_P1867__.RAST.CDS.2043 or Proteus_vulgaris_CSUR_P1867__.RAST.CDS.3251 or Proteus_vulgaris_CSUR_P1867__.RAST.CDS.1545 or Proteus_vulgaris_CSUR_P1867__.RAST.CDS.2012)
   MetaNetX MNXR26703

12. NADH dehydrogenase (menaquinone-8 & 0 protons), EC 1.6.5.3
   proton + Menaquinone 8 + Nicotinamide adenine dinucleotide - reduced → Menaquinol 8 + Nicotinamide adenine dinucleotide  (cytoplasm)
   Genes: Proteus_vulgaris_CSUR_P1867__.RAST.CDS.290
   MetaNetX MNXR83428

13. Nitrate reductase (Menaquinol-8), periplasmatic
   2 proton [cytoplasm] + Menaquinol 8 [cytoplasm] + Nitrate [cytoplasm] → Water [cytoplasm] + 2 proton [periplasm] + Menaquinone 8 [cytoplasm] + Nitrite [cytoplasm]

14. Trimethylamine N-oxide reductase (menaquinol 8), EC 1.6.6.9
   proton + Menaquinol 8 + Trimethylamine N-oxide → Water + Menaquinone 8 + trimethylamine  (cytoplasm)
   Genes: (Proteus_vulgaris_CSUR_P1867__.RAST.CDS.2010 or Proteus_vulgaris_CSUR_P1867__.RAST.CDS.912 or Proteus_vulgaris_CSUR_P1867__.RAST.CDS.3249 or Proteus_vulgaris_CSUR_P1867__.RAST.CDS.1543 or Proteus_vulgaris_CSUR_P1867__.RAST.CDS.913 or Proteus_vulgaris_CSUR_P1867__.RAST.CDS.2050) and (Proteus_vulgaris_CSUR_P1867__.RAST.CDS.3251 or Proteus_vulgaris_CSUR_P1867__.RAST.CDS.1545 or Proteus_vulgaris_CSUR_P1867__.RAST.CDS.2012 or Proteus_vulgaris_CSUR_P1867__.RAST.CDS.2048 or Proteus_vulgaris_CSUR_P1867__.RAST.CDS.915 or Proteus_vulgaris_CSUR_P1867__.RAST.CDS.2043) and (Proteus_vulgaris_CSUR_P1867__.RAST.CDS.2049 or Proteus_vulgaris_CSUR_P1867__.RAST.CDS.914 or Proteus_vulgaris_CSUR_P1867__.RAST.CDS.3250 or Proteus_vulgaris_CSUR_P1867__.RAST.CDS.1544 or Proteus_vulgaris_CSUR_P1867__.RAST.CDS.2011)
   MetaNetX MNXR26708

15. Dimethyl sulfoxide reductase (Demethylmenaquinol 8), EC 1.8.5.3
   2-Demethylmenaquinol 8 + Dimethyl sulfoxide → 2-Demethylmenaquinone 8 + Dimethyl sulfide + Water  (cytoplasm)
   Genes: (Proteus_vulgaris_CSUR_P1867__.RAST.CDS.915 or Proteus_vulgaris_CSUR_P1867__.RAST.CDS.2048 or Proteus_vulgaris_CSUR_P1867__.RAST.CDS.2043 or Proteus_vulgaris_CSUR_P1867__.RAST.CDS.3251 or Proteus_vulgaris_CSUR_P1867__.RAST.CDS.1545 or Proteus_vulgaris_CSUR_P1867__.RAST.CDS.2012) and (Proteus_vulgaris_CSUR_P1867__.RAST.CDS.1543 or Proteus_vulgaris_CSUR_P1867__.RAST.CDS.912 or Proteus_vulgaris_CSUR_P1867__.RAST.CDS.3249 or Proteus_vulgaris_CSUR_P1867__.RAST.CDS.2010 or Proteus_vulgaris_CSUR_P1867__.RAST.CDS.2050 or Proteus_vulgaris_CSUR_P1867__.RAST.CDS.913) and (Proteus_vulgaris_CSUR_P1867__.RAST.CDS.2049 or Proteus_vulgaris_CSUR_P1867__.RAST.CDS.3250 or Proteus_vulgaris_CSUR_P1867__.RAST.CDS.914 or Proteus_vulgaris_CSUR_P1867__.RAST.CDS.1544 or Proteus_vulgaris_CSUR_P1867__.RAST.CDS.2011)
   MetaNetX MNXR26772

16. Hydrogenase (Demethylmenaquinone-8: 2 protons), EC 1.12.99.6
   2-Demethylmenaquinone 8 + Hydrogen → 2-Demethylmenaquinol 8  (cytoplasm)
   Genes: Proteus_vulgaris_CSUR_P1867__.RAST.CDS.1684 and Proteus_vulgaris_CSUR_P1867__.RAST.CDS.1681
   MetaNetX MNXR69268

17. Trimethylamine N-oxide reductase (demethylmenaquinol 8), EC 1.6.6.9
   2-Demethylmenaquinol 8 + proton + Trimethylamine N-oxide → 2-Demethylmenaquinone 8 + Water + trimethylamine  (cytoplasm)
   Genes: (Proteus_vulgaris_CSUR_P1867__.RAST.CDS.2012 or Proteus_vulgaris_CSUR_P1867__.RAST.CDS.3251 or Proteus_vulgaris_CSUR_P1867__.RAST.CDS.1545 or Proteus_vulgaris_CSUR_P1867__.RAST.CDS.2043 or Proteus_vulgaris_CSUR_P1867__.RAST.CDS.2048 or Proteus_vulgaris_CSUR_P1867__.RAST.CDS.915) and (Proteus_vulgaris_CSUR_P1867__.RAST.CDS.1543 or Proteus_vulgaris_CSUR_P1867__.RAST.CDS.2010 or Proteus_vulgaris_CSUR_P1867__.RAST.CDS.3249 or Proteus_vulgaris_CSUR_P1867__.RAST.CDS.912 or Proteus_vulgaris_CSUR_P1867__.RAST.CDS.2050 or Proteus_vulgaris_CSUR_P1867__.RAST.CDS.913) and (Proteus_vulgaris_CSUR_P1867__.RAST.CDS.2049 or Proteus_vulgaris_CSUR_P1867__.RAST.CDS.1544 or Proteus_vulgaris_CSUR_P1867__.RAST.CDS.2011 or Proteus_vulgaris_CSUR_P1867__.RAST.CDS.914 or Proteus_vulgaris_CSUR_P1867__.RAST.CDS.3250)
   MetaNetX MNXR26771

18. NADH dehydrogenase (demethylmenaquinone-8 & 0 protons), EC 1.6.5.3
   2-Demethylmenaquinone 8 + proton + Nicotinamide adenine dinucleotide - reduced → 2-Demethylmenaquinol 8 + Nicotinamide adenine dinucleotide  (cytoplasm)
   Genes: Proteus_vulgaris_CSUR_P1867__.RAST.CDS.290
   MetaNetX MNXR26765